Methylglyoxal degradation in Paracoccus alkanivorans

Class: Secondary metabolite metabolism. Proteins placed by automatic annotation (unreviewed entries).

Sub-pathway: (R)-lactate from methylglyoxal
Step 2 of 2: hydroxyacylglutathione hydrolase (EC 3.1.2.6). Genes: gloB (C9E81_18135, A0A3M0M9E3)
  an S-(2-hydroxyacyl)glutathione + H2O = a 2-hydroxy carboxylate + glutathione + H(+) [RHEA:21864]
